Pathway: Fructose and mannose metabolism - Mucilaginibacter sediminis
KEGG pathway msew00051
Organism: Mucilaginibacter sediminis (Prokaryotes > Bacteria > Bacteroidota > Mucilaginibacter)
Derived from the reference map by orthology, which does not show that the pathway is active here.
Only part of this genome's gene assignments is listed here.
Class: Metabolism > Carbohydrate metabolism

[Reactions]
GDP-mannose => GDP-4-dehydro-6-deoxy-D-mannose. GDP-mannose <=> GDP-4-dehydro-6-deoxy-D-mannose + H2O (R00888, EC 4.2.1.47). Catalysed by GDPmannose 4,6-dehydratase: gmd (ACFGVS_15760).
